One subsystem of EMBL GEMs Francisella tularensis subsp tularensis SCHU S4, a genome-scale metabolic model of Francisella tularensis subsp tularensis SCHU S4: 6 reactions and 4 genes.
The model file names no subsystems; reactions are grouped by the subsystem or pathway that their identifiers have in BiGG, VMH, KEGG or MetaCyc, so a group may be only a fragment of its pathway.

1. Nicotinate-mononucleotide adenylyltransferase, EC 6.3.5.1
   ATP + Deamino-NAD+ + L-Glutamine + H2O -> AMP + L-Glutamate + H+ + NAD+ + Diphosphate  (cytosol)
   Genes: YP_170217.1

2. Nicotinate D-ribonucleotide synthase (ATP), EC 2.7.1.173
   ATP + Nicotinate D-ribonucleoside -> ADP + H+ + Nicotinate D-ribonucleotide  (cytosol)
   Genes: YP_169539.1

3. Nicotinamide ribonucleotide phosphohydrolase, EC 3.1.3.5
   H2O + NMN -> Phosphate + N Ribosylnicotinamide C11H15N2O5  (cytosol)
   Genes: YP_169539.1

4. Purine nucleoside phosphorylase, EC 2.4.2.1
   Phosphate + N Ribosylnicotinamide C11H15N2O5 <-> H+ + Nicotinamide + Alpha-D-Ribose 1-phosphate  (cytosol)
   Genes: YP_169776.1

5. NMN synthetase, EC 2.4.2.12
   H+ + Nicotinamide + 5-Phospho-alpha-D-ribose 1-diphosphate -> NMN + Diphosphate  (cytosol)
   Genes: YP_170463.1

6. Nucleotide phosphatase, EC 2.4.2.1
   H+ + Nicotinate + Alpha-D-Ribose 1-phosphate -> Phosphate + Nicotinate D-ribonucleoside  (cytosol)

Subsystem: NAD Metabolism